EMBL GEMs Chondromyces apiculatus DSM 436: Glycine, serine and threonine metabolism
Organism: Chondromyces apiculatus DSM 436
4 reactions and 6 genes.
The model file names no subsystems; reactions are grouped by the subsystem or pathway that their identifiers have in BiGG, VMH, KEGG or MetaCyc, so a group may be only a fragment of its pathway.

reaction | equation | compartment | EC | gene rule | PMID
BETALDHx: Betaine-aldehyde dehydrogenase | Betaine aldehyde + H2O + Nicotinamide adenine dinucleotide → Glycine betaine + 2 H+ + Nicotinamide adenine dinucleotide - reduced | cytosol | 1.2.1.8 | WP_044237586.1 or WP_044241057.1 | -
CYS: L-cysteine | Hydrogen sulfide + L-Serine → L-Cysteine + H2O | cytosol | 4.2.1.22 | WP_044247375.1 | -
GCCa: Glycine-cleavage complex | Glycine + H+ + Lipoylprotein → CO2 + S Aminomethyldihydrolipoylprotein | cytosol | 1.4.4.2 | WP_044240885.1 and WP_044248976.1 | -
SER_AL: SER AL | L-Serine → H+ + Pyruvate + Ammonia | cytosol | 4.3.1.19 | WP_081865830.1 | -

Genes: WP_044237586.1, WP_044241057.1, WP_044247375.1, WP_044240885.1, WP_044248976.1, WP_081865830.1